A KEGG organism pathway
Organism: Dipodomys spectabilis (banner-tailed kangaroo rat) (Eukaryotes > Animals > Mammals > Rodents)
Genes are placed on KEGG's reference pathway by orthology. The organism may not use every step.

Interactions and regulation (reference wiring, genes placed by orthology)
- D-Fructose activates Pik3r2 group (Pik3r2, Pik3r1, Pik3cb, Pik3ca, Pik3cd, 122108047 [PIK3R1_2_3], 122123339 [PIK3CA_B_D]).
- Pik3r2 group activates Phosphatidylinositol-3,4,5-trisphosphate.
- Phosphatidylinositol-3,4,5-trisphosphate activates Akt2/Akt1/Akt3.
- Akt2/Akt1/Akt3 indirectly activates 122121494 [SLC2A5]/122121495 [SLC2A5].
- The complex of Tas1r2 + Tas1r3 activates Gnat3.
- Gnat3 activates Plcb3 group (Plcb3, Plcb2, Plcb1, Plcb4).
- Plcb3 group activates Diacylglycerol.
- Diacylglycerol activates Prkcb.
- Prkcb indirectly activates Slc2a2.

Genes
- Hk3 (122096516): hexokinase-3 [K00844; EC 2.7.1.1]
- 122098737: hexokinase-2-like [K00844; EC 2.7.1.1]
- Hk1 (122122251): hexokinase-1 isoform X1 [K00844; EC 2.7.1.1]
- Hkdc1 (122122283): hexokinase HKDC1 [K00844; EC 2.7.1.1]
- Hk2 (122125146): hexokinase-2 [K00844; EC 2.7.1.1]
- Pik3cb (122095294): phosphatidylinositol 4,5-bisphosphate 3-kinase catalytic subunit beta isoform [K00922; EC 2.7.1.153]
- Pik3ca (122107232): phosphatidylinositol 4,5-bisphosphate 3-kinase catalytic subunit alpha isoform [K00922; EC 2.7.1.153]
- Pik3cd (122121501): phosphatidylinositol 4,5-bisphosphate 3-kinase catalytic subunit delta isoform isoform X1 [K00922; EC 2.7.1.153]
- 122123339: phosphatidylinositol 4,5-bisphosphate 3-kinase catalytic subunit delta isoform-like [K00922; EC 2.7.1.153]
- G6pc3 (122103188): glucose-6-phosphatase 3 isoform X1 [K01084; EC 3.1.3.9]
- G6pc1 (122103362): glucose-6-phosphatase catalytic subunit 1 [K01084; EC 3.1.3.9]
- G6pc2 (122120138): glucose-6-phosphatase 2 isoform X1 [K01084; EC 3.1.3.9]
- 122111075: pancreatic alpha-amylase-like [K01176; EC 3.2.1.1]
- 122111083: pancreatic alpha-amylase-like [K01176; EC 3.2.1.1]
- 122111090: pancreatic alpha-amylase [K01176; EC 3.2.1.1]
- 122111096: alpha-amylase 2B [K01176; EC 3.2.1.1]
- Si (122107271): sucrase-isomaltase, intestinal isoform X1 [K01203; EC 3.2.1.48, 3.2.1.10]
- Lct (122110822): lactase-phlorizin hydrolase [K01229; EC 3.2.1.108, 3.2.1.62]
- Fxyd2 (122110287): sodium/potassium-transporting ATPase subunit gamma isoform X1 [K01538]
- Atp1a3 (122097361): sodium/potassium-transporting ATPase subunit alpha-3 [K01539; EC 7.2.2.13]
- Atp1a4 (122109204): sodium/potassium-transporting ATPase subunit alpha-4 [K01539; EC 7.2.2.13]
- 122109693: sodium/potassium-transporting ATPase subunit alpha-2 isoform X1 [K01539; EC 7.2.2.13]
- Atp1a1 (122118322): sodium/potassium-transporting ATPase subunit alpha-1 isoform X1 [K01539; EC 7.2.2.13]
- Atp1b3 (122095270): sodium/potassium-transporting ATPase subunit beta-3 [K01540]
- Atp1b4 (122095401): protein ATP1B4 isoform X1 [K01540]
- 122098267: sodium/potassium-transporting ATPase subunit beta-3-like [K01540]
- Atp1b2 (122100434): sodium/potassium-transporting ATPase subunit beta-2 [K01540]
- Atp1b1 (122103692): sodium/potassium-transporting ATPase subunit beta-1 [K01540]
- Pik3r2 (122100872): LOW QUALITY PROTEIN: phosphatidylinositol 3-kinase regulatory subunit beta [K02649]
- 122108047: phosphoinositide-3-kinase regulatory subunit alpha/beta/delta [K02649]
- Pik3r1 (122117343): phosphatidylinositol 3-kinase regulatory subunit alpha isoform X1 [K02649]
- Akt2 (122097416): RAC-beta serine/threonine-protein kinase [K04456; EC 2.7.11.1]
- Akt1 (122101263): RAC-alpha serine/threonine-protein kinase [K04456; EC 2.7.11.1]
- Akt3 (122126696): RAC-gamma serine/threonine-protein kinase isoform X1 [K04456; EC 2.7.11.1]
- Tas1r2 (122115289): taste receptor type 1 member 2 [K04625]
- Tas1r3 (122127379): taste receptor type 1 member 3 [K04626]
- Cacna1d (122108123): voltage-dependent L-type calcium channel subunit alpha-1D [K04851]
- Plcb3 (122105124): 1-phosphatidylinositol 4,5-bisphosphate phosphodiesterase beta-3 [K05858; EC 3.1.4.11]
- Plcb2 (122114401): 1-phosphatidylinositol 4,5-bisphosphate phosphodiesterase beta-2 isoform X1 [K05858; EC 3.1.4.11]
- Plcb1 (122120299): 1-phosphatidylinositol 4,5-bisphosphate phosphodiesterase beta-1 isoform X1 [K05858; EC 3.1.4.11]
- Plcb4 (122120360): 1-phosphatidylinositol 4,5-bisphosphate phosphodiesterase beta-4 [K05858; EC 3.1.4.11]
- Slc2a2 (122107286): solute carrier family 2, facilitated glucose transporter member 2 [K07593]
- 122121494: solute carrier family 2, facilitated glucose transporter member 5-like [K08143]
- 122121495: solute carrier family 2, facilitated glucose transporter member 5-like [K08143]
- Slc37a4 (122110276): glucose-6-phosphate exchanger SLC37A4 [K08171]
- Mgam2 (122105789): putative maltase-glucoamylase-like protein FLJ16351 [K12047; EC 3.2.1.20, 3.2.1.3]
- Slc5a1 (122095961): sodium/glucose cotransporter 1 [K14158]
- 122122028: sodium/glucose cotransporter 1-like [K14158]
- Prkcb (122116145): protein kinase C beta type isoform X1 [K19662; EC 2.7.11.13]
- Gnat3 (122111900): guanine nucleotide-binding protein G(t) subunit alpha 3 [K19729]

Name of this pathway: Carbohydrate digestion and absorption - Dipodomys spectabilis (banner-tailed kangaroo rat)
KEGG pathway dsp04973
Class: Organismal Systems > Digestive system

Dietary carbohydrate in humans and omnivorous animals is a major nutrient. The carbohydrates that we ingest vary from the lactose in milk to complex carbohydrates. These carbohydrates are digested to monosaccharides, mostly glucose, galactose and fructose, prior to absorption in the small intestine. Glucose and galactose are initially transported into the enterocyte by SGLT1 located in the apical brush border membrane and then exit through the basolateral membrane by either GLUT2 or exocytosis. In a new model of intestinal glucose absorption, transport by SGLT1 induces rapid insertion and activation of GLUT2 in the brush border membrane by a PKC betaII-dependent mechanism. Moreover, trafficking of apical GLUT2 is rapidly up-regulated by glucose and artificial sweeteners, which act through T1R2 + T1R3/alpha-gustducin to activate PLC-beta2 and PKC-beta II. Fructose is transported separately by the brush border GLUT5 and then released out of the enterocyte into the blood by GLUT2.
